KBase model GCF_000015105.1: Terpenoid backbone biosynthesis
Organism: Candidatus Ruthia magnifica str. Cm (Calyptogena magnifica)
12 reactions and 7 genes.
The model file names no subsystems; reactions are grouped by the subsystem or pathway that their identifiers have in BiGG, VMH, KEGG or MetaCyc, so a group may be only a fragment of its pathway.

reaction | equation | compartment | EC | gene rule | PMID
rxn04996_c0: dimethyallyl diphosphate:NADP+ oxidoreductase | NADPH + H+ + 1-Hydroxy-2-methyl-2-butenyl 4-diphosphate → H2O + NADP + DMAPP | cytosol | 1.17.1.2 | RMAG_RS05115 | -
rxn01213_c0: Dimethylallyl-diphosphate:isopentenyl-diphosphate | Isopentenyldiphosphate + DMAPP → PPi + H+ + Geranyldiphosphate | cytosol | 2.5.1.1 | RMAG_RS02415 and RMAG_RS01865 | -
rxn01466_c0: Geranyl-diphosphate:isopentenyl-diphosphate geranyltrans-transferase | Isopentenyldiphosphate + Geranyldiphosphate → PPi + H+ + Farnesyldiphosphate | cytosol | 2.5.1.10 | RMAG_RS02415 and RMAG_RS01865 | -
rxn01486_c0: trans,trans-Farnesyl-diphosphate:isopentenyl-diphosphate farnesyltranstransferase | Isopentenyldiphosphate + Farnesyldiphosphate → PPi + H+ + Geranylgeranyl diphosphate | cytosol | 2.5.1.29 | RMAG_RS01865 | -
rxn09345_c0: Undecaprenyl diphosphate synthase | 8 Isopentenyldiphosphate + Farnesyldiphosphate ⇌ 8 PPi + 8 H+ + Bactoprenyl diphosphate | cytosol | 2.5.1.31 | RMAG_RS00145 | -
rxn03958_c0: 1-Deoxy-D-xylulose-5-phosphate isomeroreductase | NADP + 2-C-methyl-D-erythritol4-phosphate ⇌ NADPH + H+ + 1-deoxy-D-xylulose5-phosphate | cytosol | 1.1.1.267 | RMAG_RS00135 | -
rxn08352_c0: 1-hydroxy-2-methyl-2-(E)-butenyl 4-diphosphate reductase (dmpp) | NADH + H+ + 1-Hydroxy-2-methyl-2-butenyl 4-diphosphate → H2O + NAD + DMAPP | cytosol | 1.17.1.2 | RMAG_RS05115 | -
rxn08756_c0: isopentenyl-diphosphate:NAD+ oxidoreductase | NADH + H+ + 1-Hydroxy-2-methyl-2-butenyl 4-diphosphate → H2O + NAD + Isopentenyldiphosphate | cytosol | 1.17.1.2 | RMAG_RS05115 | -
rxn03907_c0: CTP: 2-C-Methyl-D-erythritol 4-phosphate cytidylyltransferase | CTP + 2-C-methyl-D-erythritol4-phosphate ⇌ PPi + 4--cytidine5-diphospho-2-C-methyl-D-erythritol | cytosol | 2.7.7.60 | RMAG_RS03730 | -
rxn03908_c0: ATP:4-(Cytidine 5'-diphospho)-2-C-methyl-D-erythritol 2-phosphotransferase | ATP + 4--cytidine5-diphospho-2-C-methyl-D-erythritol → ADP + H+ + 2-phospho-4--cytidine5-diphospho-2-C-methyl-D-erythritol | cytosol | 2.7.1.148 | - | -
rxn03910_c0: 2-Phospho-4-(cytidine 5'-diphospho)-2-C-methyl-D-erythritol CMP-lyase (cyclizing) | 2-phospho-4--cytidine5-diphospho-2-C-methyl-D-erythritol ⇌ CMP + 2-C-methyl-D-erythritol2-4-cyclodiphosphate | cytosol | 4.6.1.12 | RMAG_RS03735 | -
rxn04113_c0: isopentenyl-diphosphate:NAD(P)+ oxidoreductase | NADPH + H+ + 1-Hydroxy-2-methyl-2-butenyl 4-diphosphate → H2O + NADP + Isopentenyldiphosphate | cytosol | 1.17.1.2 | RMAG_RS05115 | -

Genes: RMAG_RS05115, RMAG_RS01865, RMAG_RS00135, RMAG_RS03735, RMAG_RS03730, RMAG_RS02415, RMAG_RS00145